Organism: Lachnotalea glycerini. Proteins placed by automatic annotation (unreviewed entries).

Sub-pathway: carbamoyl phosphate from L-arginine
Step 1 of 2: arginine deiminase (EC 3.5.3.6). Genes: arcA (CG710_004010, A0A371JIZ3)
  L-arginine + H2O = L-citrulline + NH4(+) [RHEA:19597]

Pathway: L-arginine degradation via ADI pathway (amino-acid degradation) in Lachnotalea glycerini.
